Glycerophospholipid metabolism in Furfurilactobacillus siliginis

Class: Membrane lipid metabolism. Proteins placed by automatic annotation (unreviewed entries).

Member: glycerol-3-phosphate dehydrogenase [NAD(P)(+)] (EC 1.1.1.94); glycerol-3-phosphate dehydrogenase (NAD(+)) (EC 1.1.1.8). Genes: gpsA (IV55_GL001128, A0A0R2L4A9)
  sn-glycerol 3-phosphate + NAD(+) = dihydroxyacetone phosphate + NADH + H(+) [RHEA:11092]
  sn-glycerol 3-phosphate + NADP(+) = dihydroxyacetone phosphate + NADPH + H(+) [RHEA:11096]
